2494702.15 (emmamglass/ProbioticsAndWomensHealth): Chlorocyclohexane and chlorobenzene degradation
Organism: Enterobacter huaxiensis
11 reactions and 6 genes.
The model file names no subsystems; reactions are grouped by the subsystem or pathway that their identifiers have in BiGG, VMH, KEGG or MetaCyc, so a group may be only a fragment of its pathway.
Identifiers like ecli:ECNIH5_01180 are KEGG genes, often of other species, which seem to stand in for this genome's matching genes.

- trans-4-Carboxymethylenebut-2-en-4-olide + H2O <-> Maleylacetate + H+ in the cytosol. 4-carboxymethylenebut-2-en-4-olide lactonohydrolase (EC 3.1.1.45), encoded by ecli:ECNIH5_01180 or lgl:AO203_08880 or lew:DAI21_08320.
- 4-Carboxymethylenebut-2-en-4-olide + H2O <-> H+ + Maleylacetate in the cytosol. 4-Carboxymethylenebut-2-en-4-olide lactonohydrolase (EC 3.1.1.45), encoded by ecli:ECNIH5_01180 or lgl:AO203_08880 or lew:DAI21_08320.
- 2,5-Dichloro-carboxymethylenebut-2-en-4-olide + H2O -> 2,5-Dichloro-4-oxohex-2-enedioate + H+ in the cytosol. 4-carboxymethylenebut-2-en-4-olide lactonohydrolase (EC 3.1.1.45), encoded by ecli:ECNIH5_01180 or lgl:AO203_08880 or lew:DAI21_08320.
- 2,3,5-Trichlorodienelactone + H2O -> 2,3,5-Trichloromaleylacetate + H+ in the cytosol. 2,3,5-trichlorodienelactone lactonohydrolase (EC 3.1.1.45), encoded by ecli:ECNIH5_01180 or lgl:AO203_08880 or lew:DAI21_08320.
- Protoanemonin + H2O <-> cis-Acetylacrylate + H+ in the cytosol. Protoanemonin lactonohydrolase (EC 3.1.1.45), encoded by ecli:ECNIH5_01180 or lgl:AO203_08880 or lew:DAI21_08320.
- Chloroacetic acid + H2O <-> H+ + Cl- + Glycolate in the cytosol. Chloroacetic acid halidohydrolase (EC 3.8.1.2, 3.8.1.3), encoded by bve:AK36_4330.
- 2,4,5-Trichloro-2,5-cyclohexadiene-1-ol + H2O <-> 2,5-Dichloro-2,5-cyclohexadiene-1,4-diol + H+ + Cl- in the cytosol. LINB2-RXN (EC 3.8.1.5), encoded by say:TPY_0500.
- 1,3,4,6-Tetrachloro-1,4-cyclohexadiene + H2O <-> H+ + Cl- + 2,4,5-Trichloro-2,5-cyclohexadiene-1-ol in the cytosol. 1,3,4,6-Tetrachloro-1,4-cyclohexadiene chlorohydrolase (EC 3.8.1.5), encoded by say:TPY_0500.
- beta-BHC + H2O <-> beta-2,3,4,5,6-Pentachlorocyclohexanol + H+ + Cl- in the cytosol. beta-hexachlorocyclohexane halidohydrolase (EC 3.8.1.5), encoded by say:TPY_0500.
- H2O + beta-2,3,4,5,6-Pentachlorocyclohexanol <-> beta-2,3,5,6-Tetrachloro-1,4-cyclohexanediol + H+ + Cl- in the cytosol. beta-2,3,4,5,6-Pentachlorocyclohexanol halidohydrolase (EC 3.8.1.5), encoded by say:TPY_0500.
- 4-Chlorocatechol + O2 -> 5-Chloro-2-hydroxymuconic semialdehyde + H+ in the cytosol. rxn03706 (EC 1.13.11.2), encoded by tro:trd_A0934.